Organism: Thalassovita gelatinovora. Proteins placed by automatic annotation (unreviewed entries).

Sub-pathway: D-ribose 5-phosphate from D-ribulose 5-phosphate (non-oxidative stage)
Step 1 of 1: ribose-5-phosphate isomerase (EC 5.3.1.6). Genes: rpiA (TG4357_01989, A0A0P1FBT1)
  aldehydo-D-ribose 5-phosphate = D-ribulose 5-phosphate [RHEA:14657]

Sub-pathway: D-glyceraldehyde 3-phosphate and beta-D-fructose 6-phosphate from D-ribose 5-phosphate and D-xylulose 5-phosphate (non-oxidative stage)
Step 2 of 3: transaldolase (EC 2.2.1.2). Genes: tal (TG4357_03109, A0A0P1FI11)
  D-sedoheptulose 7-phosphate + D-glyceraldehyde 3-phosphate = D-erythrose 4-phosphate + beta-D-fructose 6-phosphate [RHEA:17053]

Sub-pathway: D-ribulose 5-phosphate from D-glucose 6-phosphate (oxidative stage)
Step 1 of 3: glucose-6-phosphate dehydrogenase (NADP(+)) (EC 1.1.1.49); glucose-6-phosphate dehydrogenase [NAD(P)(+)] (EC 1.1.1.363). Genes: zwf (TG4357_00259, A0A0P1F4Q5)
  D-glucose 6-phosphate + NADP(+) = 6-phospho-D-glucono-1,5-lactone + NADPH + H(+) [RHEA:15841]
Step 2 of 3: 6-phosphogluconolactonase (EC 3.1.1.31). Genes: pgl (TG4357_00260, A0A0P1FTR0)
  6-phospho-D-glucono-1,5-lactone + H2O = 6-phospho-D-gluconate + H(+) [RHEA:12556]

Pathway: pentose phosphate pathway (carbohydrate degradation) in Thalassovita gelatinovora.
